LOC104826421 targets
Tarenaya hassleriana, PlantRegMap

Product: transcription factor TGA2.2
Method: promoter motif matches that lie in conserved elements or pass the FunTFBS conservation filter

Targets with a functional binding site (FunTFBS) (18):
LOC104798966, LOC104811169, LOC104819846, LOC104810917, LOC104823320, LOC104799472, LOC104827582, LOC104801158, LOC104819350, LOC104808883, LOC104821960, LOC104820306, LOC104811238, LOC104803908, LOC104810761, LOC104823182, LOC104821489, LOC104803213

Targets with a motif in a conserved element (127):
LOC104798332, LOC104798347, LOC104798384, LOC104798390, LOC104798404, LOC104798685, LOC104799123, LOC104799329, LOC104800168, LOC104800206, LOC104800209, LOC104800232, LOC104800940, LOC104801159, LOC104801229, LOC104801259, LOC104801890, LOC104802174, LOC104802291, LOC104802698, LOC104803128, LOC104803229, LOC104803268, LOC104804030, LOC104804876,
LOC104804964, LOC104805168, LOC104805284, LOC104805959, LOC104806019, LOC104806387, LOC104806523, LOC104806625, LOC104807001, LOC104807002, LOC104807267, LOC104807355, LOC104807357, LOC104807835, LOC104807853, LOC104808128, LOC104808909, LOC104808956, LOC104809944, LOC104810715, LOC104811518, LOC104812149, LOC104812483, LOC104812655, LOC104812910,
LOC104812982, LOC104813014, LOC104813015, LOC104813119, LOC104813405, LOC104813568, LOC104813611, LOC104813689, LOC104813691, LOC104813806, LOC104813941, LOC104814168, LOC104814214, LOC104814317, LOC104814542, LOC104814897, LOC104815108, LOC104815219, LOC104815349, LOC104816240, LOC104816449, LOC104816463, LOC104817000, LOC104817200, LOC104817966,
LOC104818224, LOC104818420, LOC104818679, LOC104818735, LOC104819136, LOC104819267, LOC104819575, LOC104819685, LOC104819762, LOC104819874, LOC104819875, LOC104820062, LOC104820192, LOC104820346, LOC104820423, LOC104820529, LOC104820672, LOC104820803, LOC104820947, LOC104821033, LOC104821041, LOC104821224, LOC104821670, LOC104821889, LOC104821913,
LOC104822128, LOC104822523, LOC104822725, LOC104822968, LOC104822985, LOC104823183, LOC104823316, LOC104823885, LOC104824032, LOC104824409, LOC104824487, LOC104824668, LOC104824995, LOC104825061, LOC104825068, LOC104825275, LOC104825638, LOC104825646, LOC104826012, LOC104826405, LOC104826728, LOC104827068, LOC104827105, LOC104827482, LOC104827495,
LOC104827635, TRNAY-GUA
